Pathway: Pinene, camphor and geraniol degradation - Arthrobacter agilis
KEGG pathway aagi00907
Organism: Arthrobacter agilis (Prokaryotes > Bacteria > Actinomycetota > Arthrobacter)
Genes are placed on KEGG's reference pathway by orthology. The organism may not use every step.
Only part of this genome's gene assignments is listed here.
Class: Metabolism > Metabolism of terpenoids and polyketides

Reactions:
7-Methyl-3-oxo-6-octenoyl-CoA => 5-Methylhex-4-enoyl-CoA. 7-Methyl-3-oxo-6-octenoyl-CoA + CoA <=> 5-Methylhex-4-enoyl-CoA + Acetyl-CoA (R08091, EC 2.3.1.16). Catalysed by acetyl-CoA acyltransferase: paaJ_1 (NCTC2676_1_01503).
5-Methyl-3-oxo-4-hexenoyl-CoA => 3-Methylcrotonyl-CoA. 5-Methyl-3-oxo-4-hexenoyl-CoA + CoA <=> 3-Methylcrotonyl-CoA + Acetyl-CoA (R08095, EC 2.3.1.16). Catalysed by acetyl-CoA acyltransferase: paaJ_1.
Links (R)-(+)-Citronellal and Citronellate. (R)-(+)-Citronellal + NAD+ + H2O <=> Citronellate + NADH + H+ (R08087, EC 1.2.1.-). Catalysed by citronellol/citronellal dehydrogenase: ycdF_3 (NCTC2676_1_00851).
Links (S)-(-)-Citronellal and Citronellate. (S)-(-)-Citronellal + NAD+ + H2O <=> Citronellate + NADH + H+ (R08096, EC 1.2.1.-). Catalysed by citronellol/citronellal dehydrogenase: ycdF_3.
Links beta-Citronellol and (R)-(+)-Citronellal. beta-Citronellol + NAD+ <=> (R)-(+)-Citronellal + NADH + H+ (R10125, EC 1.1.1.-). Catalysed by citronellol/citronellal dehydrogenase: ycdF_3.
Links (-)-Citronellol and (S)-(-)-Citronellal. (-)-Citronellol + NAD+ <=> (S)-(-)-Citronellal + NADH + H+ (R10126, EC 1.1.1.-). Catalysed by citronellol/citronellal dehydrogenase: ycdF_3.
